Organism: Taishania pollutisoli. Proteins placed by automatic annotation (unreviewed entries).

Other members. Genes: efp (H9Y05_04335, A0A8J6PAN8)

Pathway: polypeptide chain elongation (protein biosynthesis) in Taishania pollutisoli.
